A KEGG organism pathway
Organism: Xenorhabdus stockiae (Prokaryotes > Bacteria > Enterobacteria > Xenorhabdus)
The steps and any description are KEGG's general ones. This genome's genes are matched to them by orthology.
Only part of this genome's gene assignments is listed here.

[Reaction sequence 1 (genes listed for only part of it)]
1. UDP-N-acetyl-alpha-D-glucosamine => UDP-3-O-(3-hydroxytetradecanoyl)-N-acetylglucosamine. (3R)-3-Hydroxytetradecanoyl-[acyl-carrier protein] + UDP-N-acetyl-alpha-D-glucosamine <=> Acyl-carrier protein + UDP-3-O-(3-hydroxytetradecanoyl)-N-acetylglucosamine (R04567, EC 2.3.1.129). Catalysed by UDP-N-acetylglucosamine acyltransferase: lpxA (AB0856_003451).
2. UDP-3-O-(3-hydroxytetradecanoyl)-N-acetylglucosamine => UDP-3-O-(3-hydroxytetradecanoyl)-D-glucosamine. UDP-3-O-(3-hydroxytetradecanoyl)-N-acetylglucosamine + H2O <=> UDP-3-O-(3-hydroxytetradecanoyl)-D-glucosamine + Acetate (R04587, EC 3.5.1.108). Catalysed by UDP-3-O-[3-hydroxymyristoyl] N-acetylglucosamine deacetylase: lpxC (AB0856_003164).
3. UDP-3-O-(3-hydroxytetradecanoyl)-D-glucosamine => UDP-2,3-bis(3-hydroxytetradecanoyl)glucosamine. Reaction R04550.
4. UDP-2,3-bis(3-hydroxytetradecanoyl)glucosamine => Lipid X. UDP-2,3-bis(3-hydroxytetradecanoyl)glucosamine + H2O <=> UMP + Lipid X (R04549, EC 3.6.1.54). Catalysed by UDP-2,3-diacylglucosamine hydrolase: lpxH (AB0856_003295).
5. UDP-2,3-bis(3-hydroxytetradecanoyl)glucosamine + Lipid X => Lipid A disaccharide. UDP-2,3-bis(3-hydroxytetradecanoyl)glucosamine + Lipid X <=> UDP + Lipid A disaccharide (R04606, EC 2.4.1.182). Catalysed by lipid-A-disaccharide synthase: lpxB (AB0856_003450).
6. Lipid A disaccharide => 2,3,2'3'-Tetrakis(3-hydroxytetradecanoyl)-D-glucosaminyl-1,6-beta-D-glucosamine 1,4'-bisphosphate. ATP + Lipid A disaccharide <=> ADP + 2,3,2'3'-Tetrakis(3-hydroxytetradecanoyl)-D-glucosaminyl-1,6-beta-D-glucosamine 1,4'-bisphosphate (R04657, EC 2.7.1.130). Catalysed by tetraacyldisaccharide 4'-kinase: lpxK (AB0856_002698).
7. 2,3,2'3'-Tetrakis(3-hydroxytetradecanoyl)-D-glucosaminyl-1,6-beta-D-glucosamine 1,4'-bisphosphate => 3-Deoxy-D-manno-octulosonyl-lipid IV(A). 2,3,2'3'-Tetrakis(3-hydroxytetradecanoyl)-D-glucosaminyl-1,6-beta-D-glucosamine 1,4'-bisphosphate + CMP-3-deoxy-D-manno-octulosonate <=> 3-Deoxy-D-manno-octulosonyl-lipid IV(A) + CMP (R04658, EC 2.4.99.12). Catalysed by 3-deoxy-D-manno-octulosonic-acid transferase: waaA (AB0856_003926).
8. 3-Deoxy-D-manno-octulosonyl-lipid IV(A) => KDO2-lipid IVA. 3-Deoxy-D-manno-octulosonyl-lipid IV(A) + CMP-3-deoxy-D-manno-octulosonate <=> KDO2-lipid IVA + CMP (R05074, EC 2.4.99.13). Catalysed by 3-deoxy-D-manno-octulosonic-acid transferase: waaA.
9. KDO2-lipid IVA => Lauroyl-KDO2-lipid IV(A). Reaction R05146.
10. Lauroyl-KDO2-lipid IV(A) => KDO2-lipid A. Tetradecanoyl-[acp] + Lauroyl-KDO2-lipid IV(A) <=> KDO2-lipid A + Acyl-carrier protein (R05075, EC 2.3.1.243). Catalysed by lauroyl-Kdo2-lipid IVA myristoyltransferase: lpxM (AB0856_001872).

[Further reactions]
Undecaprenyl phosphate alpha-L-Ara4N + 2,3,2'3'-Tetrakis(3-hydroxytetradecanoyl)-D-glucosaminyl-1,6-beta-D-glucosamine 1,4'-bisphosphate => Lipid IIA. Undecaprenyl phosphate alpha-L-Ara4N + 2,3,2'3'-Tetrakis(3-hydroxytetradecanoyl)-D-glucosaminyl-1,6-beta-D-glucosamine 1,4'-bisphosphate <=> Lipid IIA + di-trans,poly-cis-Undecaprenyl phosphate (R09773, EC 2.4.2.43). Catalysed by 4-amino-4-deoxy-L-arabinose transferase: arnT (AB0856_002309).
Undecaprenyl phosphate alpha-L-Ara4N + Lipid IVB => Lipid IIB. Undecaprenyl phosphate alpha-L-Ara4N + Lipid IVB <=> Lipid IIB + di-trans,poly-cis-Undecaprenyl phosphate (R12207, EC 2.4.2.43). Catalysed by 4-amino-4-deoxy-L-arabinose transferase: arnT.
KDO2-lipid IVA => (9Z)-Hexadec-9-enoyl-KDO2-lipid IV(A). Hexadecenoyl-[acyl-carrier protein] + KDO2-lipid IVA <=> (9Z)-Hexadec-9-enoyl-KDO2-lipid IV(A) + Acyl-carrier protein (R10906, EC 2.3.1.242). Catalysed by KDO2-lipid IV(A) palmitoleoyltransferase: lpxP (AB0856_000513).
(9Z)-Hexadec-9-enoyl-KDO2-lipid IV(A) => Palmitoleoyl-myristoyl-KDO2-lipid A. Tetradecanoyl-[acp] + (9Z)-Hexadec-9-enoyl-KDO2-lipid IV(A) <=> Palmitoleoyl-myristoyl-KDO2-lipid A + Acyl-carrier protein (R12197, EC 2.3.1.243). Catalysed by lauroyl-Kdo2-lipid IVA myristoyltransferase: lpxM.
Undecaprenyl phosphate alpha-L-Ara4N + KDO2-lipid A => alpha-Kdo-(2->4)-alpha-Kdo-(2->6)-[4-P-L-Ara4N]-lipid A. KDO2-lipid A + Undecaprenyl phosphate alpha-L-Ara4N <=> alpha-Kdo-(2->4)-alpha-Kdo-(2->6)-[4-P-L-Ara4N]-lipid A + di-trans,poly-cis-Undecaprenyl phosphate (R09781, EC 2.4.2.43). Catalysed by 4-amino-4-deoxy-L-arabinose transferase: arnT.
3-Deoxy-D-manno-octulosonyl-lipid IV(A) + CMP-3-deoxy-D-manno-octulosonate <=> Di[3-deoxy-D-manno-octulosonyl]-lipid IV(A) + CMP (R06285, EC 2.4.99.13). Catalysed by 3-deoxy-D-manno-octulosonic-acid transferase: waaA.

[Other genes on the map]
rfaL (AB0856_003883): O-antigen ligase [K02847; EC 2.4.99.26]

This pathway is Lipopolysaccharide biosynthesis - Xenorhabdus stockiae.
KEGG pathway xsk00540
Class: Metabolism > Glycan biosynthesis and metabolism

[Modules complete in this genome]
KDO2-lipid A biosynthesis, Raetz pathway, LpxL-LpxM type (M00060)
